# Galactose metabolism - Borrelia duttonii
KEGG pathway bdu00052
Organism: Borrelia duttonii (Prokaryotes > Bacteria > Spirochaetota > Borrelia)
Genes are placed on KEGG's reference pathway by orthology. The organism may not use every step.
Class: Metabolism > Carbohydrate metabolism

Reactions:
* D-Tagatose 6-phosphate <=> D-Tagatose 1,6-bisphosphate. D-Tagatose 6-phosphate + ATP <=> D-Tagatose 1,6-bisphosphate + ADP (R03236, EC 2.7.1.11). Catalysed by 6-phosphofructokinase 1: pfk (BDU_730).
* D-Tagatose 6-phosphate <=> D-Tagatose 1,6-bisphosphate. CTP + D-Tagatose 6-phosphate <=> CDP + D-Tagatose 1,6-bisphosphate (R03237, EC 2.7.1.11). Catalysed by 6-phosphofructokinase 1: pfk.
* D-Tagatose 6-phosphate <=> D-Tagatose 1,6-bisphosphate. UTP + D-Tagatose 6-phosphate <=> UDP + D-Tagatose 1,6-bisphosphate (R03238, EC 2.7.1.11). Catalysed by 6-phosphofructokinase 1: pfk.
* D-Tagatose 6-phosphate <=> D-Tagatose 1,6-bisphosphate. ITP + D-Tagatose 6-phosphate <=> IDP + D-Tagatose 1,6-bisphosphate (R03239, EC 2.7.1.11). Catalysed by 6-phosphofructokinase 1: pfk.
* D-Glucose 1-phosphate <=> UDP-glucose. UTP + D-Glucose 1-phosphate <=> Diphosphate + UDP-glucose (R00289, EC 2.7.7.9). Catalysed by UTP--glucose-1-phosphate uridylyltransferase: gtaB (BDU_207), BDU_9.
* D-Glucose 1-phosphate <=> alpha-D-Glucose 6-phosphate (R00959, EC 5.4.2.2). Catalysed by phosphoglucomutase: femD (BDU_10).
